AMP biosynthesis via salvage pathway in Eremothecium gossypii ATCC 10895

Class: Purine metabolism. Proteins placed by automatic annotation (unreviewed entries).

Other members. Genes: AGOS_ABR161C (Q75D62)
